Nitrogen metabolism in Desulfonatronum thiosulfatophilum ASO4 2
Subsystem of EMBL GEMs Desulfonatronum thiosulfatophilum ASO4 2, a genome-scale metabolic model of Desulfonatronum thiosulfatophilum ASO4 2. It holds 7 reactions and 7 genes.
The model file names no subsystems; reactions are grouped by the subsystem or pathway that their identifiers have in BiGG, VMH, KEGG or MetaCyc, so a group may be only a fragment of its pathway.

1. Agmatine deaminase, EC 3.5.3.12
   Agmatine + H2O → H+ + Ammonium + N-Carbamoylputrescine  (cytosol)
   Genes: WP_092118569.1

2. N-carbamoylputrescine amidohydrolase
   2 H+ + 2 H2O + N-Carbamoylputrescine → Bicarbonate + Ammonium + Putrescine  (cytosol)
   Genes: WP_092118561.1

3. Nitric oxide reductase (rubredoxin)
   2 H+ + 2 Nitric oxide + 2 Rubredoxin reduced → H2O + Nitrous oxide + 2 Rubredoxin oxidized  (cytosol)
   Genes: WP_092119286.1 and WP_092119289.1

4. Nitrous oxide reductase (nadh), EC 1.7.99.6
   H+ + Nitrous oxide + NADH → H2O + NAD+ + Nitrogen  (cytosol)
   Genes: WP_092119947.1

5. Nitrite Reductase (Ubiquinole-8, periplasm)
   3 Ubiquinol-8 [cytosol] + 2 H+ [periplasm] + Nitrite [periplasm] → 3 Ubiquinone-8 [cytosol] + 2 H2O [periplasm] + Ammonium [periplasm]

6. Nitrite Reductase (Menaquinole-8, periplasm)
   3 Menaquinol 8 [cytosol] + 2 H+ [periplasm] + Nitrite [periplasm] → 3 Menaquinone 8 [cytosol] + 2 H2O [periplasm] + Ammonium [periplasm]
   Genes: WP_092121533.1 and WP_092121536.1

7. Nitrite reductase (cytochrome) periplasmic
   8 H+ + Nitrite + 6 Periplasmic cytochromes c type - reduced → 2 H2O + Ammonium + 6 Periplasmic cytochromes c type oxidized  (periplasm)
   Genes: WP_092121536.1

Genes: WP_092118569.1, WP_092118561.1, WP_092119947.1, WP_092119286.1, WP_092119289.1, WP_092121533.1, WP_092121536.1